Gluconeogenesis in Celeribacter persicus

Class: Carbohydrate biosynthesis. Proteins placed by automatic annotation (unreviewed entries).

Member: pyruvate, water dikinase (EC 2.7.9.2). Genes: C8N42_107191 (A0A2T5HKB4), C8N42_103194 (A0A2T5HTK4)
  pyruvate + ATP + H2O = phosphoenolpyruvate + AMP + phosphate + 2 H(+) [RHEA:11364]
Member: glucose-6-phosphate isomerase (EC 5.3.1.9). Genes: pgi (C8N42_10273, A0A2T5HU97)
  alpha-D-glucose 6-phosphate = beta-D-fructose 6-phosphate [RHEA:11816]
Member: triose-phosphate isomerase (EC 5.3.1.1). Genes: tpiA (C8N42_11391, A0A2T5HBJ7)
  D-glyceraldehyde 3-phosphate = dihydroxyacetone phosphate [RHEA:18585]
Member: phosphoenolpyruvate carboxykinase (ATP) (EC 4.1.1.49). Genes: pckA (C8N42_10344, A0A2T5HT53)
  oxaloacetate + ATP = phosphoenolpyruvate + ADP + CO2 [RHEA:18617]
Member: pyruvate carboxylase (EC 6.4.1.1). Genes: C8N42_108126 (A0A2T5HID7)
  hydrogencarbonate + pyruvate + ATP = oxaloacetate + ADP + phosphate + H(+) [RHEA:20844]
